Target: Snrpb
Organism: Mus musculus (translated from human by orthology)
Evidence: text mining, prediction, high-throughput screens or automatic expansion of pathway diagrams; not curated as such by hand
Identifier: P27048
Protein name: Small nuclear ribonucleoprotein-associated protein B

Text-mined or predicted regulation:
Mef2a (Myocyte-specific enhancer factor 2A) induces transcription of Snrpb [ExTRI; PMID 17377068]
Transcription factors without a cited paper, each regulates transcription of Snrpb: Ctcf, Foxa1, Gata2, Hnf4a, Tfap2c [PAZAR, DoRothEA confidence D]; Ets1 [JASPAR, PAZAR, DoRothEA confidence C]; Gabpa [ENCODE-proximal]; Myb [RegNetwork, TRED, DoRothEA confidence D]; Zzz3 [ReMap, DoRothEA confidence D]